One subsystem of Kluyveromyces_lactis (Yeast-Species-GEMs, models), a genome-scale metabolic model of Kluyveromyces lactis: 572 reactions and 40 genes (part 4 of 4).

reaction | equation | compartment | EC | gene rule | PMID
CL synthase (1-18:0, 2-16:1, 3-16:0, 4-18:1), mitochondrial membrane | CDP-diacylglycerol (1-18:0, 2-16:1) + phosphatidylglycerol (1-16:0, 2-18:1) -> H+ + CMP + cardiolipin (1-18:0, 2-16:1, 3-16:0, 4-18:1) | mitochondrial membrane | 2.7.8.41 | CRD1 | -
CL (1-18:0, 2-16:1, 3-16:0, 4-18:1) phospholipase (1-position), mitochondrial membrane | H2O + cardiolipin (1-18:0, 2-16:1, 3-16:0, 4-18:1) -> H+ + monolysocardiolipin (2-16:1, 3-16:0, 4-18:1) + stearate | mitochondrial membrane | 3.5.1.- | CLD1 | -
CL (1-18:0, 2-16:1, 3-16:0, 4-18:1) phospholipase (3-position), mitochondrial membrane | H2O + cardiolipin (1-18:0, 2-16:1, 3-16:0, 4-18:1) -> H+ + palmitate + monolysocardiolipin (1-18:0, 2-16:1, 4-18:1) | mitochondrial membrane | 3.5.1.- | CLD1 | -
CL synthase (1-18:1, 2-16:1, 3-16:0, 4-18:1), mitochondrial membrane | CDP-diacylglycerol (1-18:1, 2-16:1) + phosphatidylglycerol (1-16:0, 2-18:1) -> H+ + CMP + cardiolipin (1-18:1, 2-16:1, 3-16:0, 4-18:1) | mitochondrial membrane | 2.7.8.41 | CRD1 | -
CL synthase (1-16:0, 2-18:1, 3-16:0, 4-18:1), mitochondrial membrane | CDP-diacylglycerol (1-16:0, 2-18:1) + phosphatidylglycerol (1-16:0, 2-18:1) -> H+ + CMP + cardiolipin (1-16:0, 2-18:1, 3-16:0, 4-18:1) | mitochondrial membrane | 2.7.8.41 | CRD1 | -
CL (1-16:0, 2-18:1, 3-16:0, 4-18:1) phospholipase (1-position), mitochondrial membrane | H2O + cardiolipin (1-16:0, 2-18:1, 3-16:0, 4-18:1) -> H+ + palmitate + monolysocardiolipin (2-18:1, 3-16:0, 4-18:1) | mitochondrial membrane | 3.5.1.- | CLD1 | -
CL (1-16:0, 2-18:1, 3-16:0, 4-18:1) phospholipase (3-position), mitochondrial membrane | H2O + cardiolipin (1-16:0, 2-18:1, 3-16:0, 4-18:1) -> H+ + palmitate + monolysocardiolipin (1-16:0, 2-18:1, 4-18:1) | mitochondrial membrane | 3.5.1.- | CLD1 | -
CL synthase (1-16:1, 2-18:1, 3-16:0, 4-18:1), mitochondrial membrane | CDP-diacylglycerol (1-16:1, 2-18:1) + phosphatidylglycerol (1-16:0, 2-18:1) -> H+ + CMP + cardiolipin (1-16:1, 2-18:1, 3-16:0, 4-18:1) | mitochondrial membrane | 2.7.8.41 | CRD1 | -
PG phospholipase C (1-16:0, 2-18:1), mitochondrial membrane | H2O + phosphatidylglycerol (1-16:0, 2-18:1) -> H+ + glycerol 3-phosphate + diglyceride (1-16:0, 2-18:1) | mitochondrial membrane | 3.1.4.- | PGC1 | -
phosphatidylglycerolphosphate synthase (1-16:1, 2-18:1), mitochondrial membrane | CDP-diacylglycerol (1-16:1, 2-18:1) + glycerol 3-phosphate -> H+ + CMP + 3-(3-sn-phosphatidyl)-sn-glycerol 1-phosphate (1-16:1, 2-18:1) | mitochondrial membrane | 2.7.8.5 | PGS1 | -
PGP phosphatase (1-16:1, 2-18:1), mitochondrial membrane | 3-(3-sn-phosphatidyl)-sn-glycerol 1-phosphate (1-16:1, 2-18:1) + H2O -> phosphate + phosphatidylglycerol (1-16:1, 2-18:1) | mitochondrial membrane | 3.1.3.27 | GEP4 | -
CL synthase (1-16:0, 2-16:1, 3-16:1, 4-18:1), mitochondrial membrane | CDP-diacylglycerol (1-16:0, 2-16:1) + phosphatidylglycerol (1-16:1, 2-18:1) -> H+ + CMP + cardiolipin (1-16:0, 2-16:1, 3-16:1, 4-18:1) | mitochondrial membrane | 2.7.8.41 | CRD1 | -
CL synthase (1-16:1, 2-16:1, 3-16:1, 4-18:1), mitochondrial membrane | CDP-diacylglycerol (1-16:1, 2-16:1) + phosphatidylglycerol (1-16:1, 2-18:1) -> H+ + CMP + cardiolipin (1-16:1, 2-16:1, 3-16:1, 4-18:1) | mitochondrial membrane | 2.7.8.41 | CRD1 | -
CL synthase (1-18:0, 2-16:1, 3-16:1, 4-18:1), mitochondrial membrane | CDP-diacylglycerol (1-18:0, 2-16:1) + phosphatidylglycerol (1-16:1, 2-18:1) -> H+ + CMP + cardiolipin (1-18:0, 2-16:1, 3-16:1, 4-18:1) | mitochondrial membrane | 2.7.8.41 | CRD1 | -
CL synthase (1-18:1, 2-16:1, 3-16:1, 4-18:1), mitochondrial membrane | CDP-diacylglycerol (1-18:1, 2-16:1) + phosphatidylglycerol (1-16:1, 2-18:1) -> H+ + CMP + cardiolipin (1-18:1, 2-16:1, 3-16:1, 4-18:1) | mitochondrial membrane | 2.7.8.41 | CRD1 | -
CL synthase (1-16:0, 2-18:1, 3-16:1, 4-18:1), mitochondrial membrane | CDP-diacylglycerol (1-16:0, 2-18:1) + phosphatidylglycerol (1-16:1, 2-18:1) -> H+ + CMP + cardiolipin (1-16:0, 2-18:1, 3-16:1, 4-18:1) | mitochondrial membrane | 2.7.8.41 | CRD1 | -
CL synthase (1-16:1, 2-18:1, 3-16:1, 4-18:1), mitochondrial membrane | CDP-diacylglycerol (1-16:1, 2-18:1) + phosphatidylglycerol (1-16:1, 2-18:1) -> H+ + CMP + cardiolipin (1-16:1, 2-18:1, 3-16:1, 4-18:1) | mitochondrial membrane | 2.7.8.41 | CRD1 | -
PG phospholipase C (1-16:1, 2-18:1), mitochondrial membrane | H2O + phosphatidylglycerol (1-16:1, 2-18:1) -> H+ + glycerol 3-phosphate + diglyceride (1-16:1, 2-18:1) | mitochondrial membrane | 3.1.4.- | PGC1 | -
CDP-diacylglycerol synthase (1-16:1, 2-16:1), mitochondrial membrane | CTP + H+ + phosphatidate (1-16:1, 2-16:1) <-> diphosphate + CDP-diacylglycerol (1-16:1, 2-16:1) | mitochondrial membrane | 2.7.7.41 | CDS1 | -
CDP-diacylglycerol synthase (1-18:0, 2-16:1), mitochondrial membrane | CTP + H+ + phosphatidate (1-18:0, 2-16:1) <-> diphosphate + CDP-diacylglycerol (1-18:0, 2-16:1) | mitochondrial membrane | 2.7.7.41 | CDS1 | -
CDP-diacylglycerol synthase (1-18:1, 2-16:1), mitochondrial membrane | CTP + H+ + phosphatidate (1-18:1, 2-16:1) <-> diphosphate + CDP-diacylglycerol (1-18:1, 2-16:1) | mitochondrial membrane | 2.7.7.41 | CDS1 | -
CDP-diacylglycerol synthase (1-16:0, 2-18:1), mitochondrial membrane | CTP + H+ + phosphatidate (1-16:0, 2-18:1) <-> diphosphate + CDP-diacylglycerol (1-16:0, 2-18:1) | mitochondrial membrane | 2.7.7.41 | CDS1 | -
CDP-diacylglycerol synthase (1-16:1, 2-18:1), mitochondrial membrane | CTP + H+ + phosphatidate (1-16:1, 2-18:1) <-> diphosphate + CDP-diacylglycerol (1-16:1, 2-18:1) | mitochondrial membrane | 2.7.7.41 | CDS1 | -
PS decarboxylase (1-16:0, 2-16:1), mitochondrial membrane | H+ + phosphatidyl-L-serine (1-16:0, 2-16:1) -> CO2 + phosphatidylethanolamine (1-16:0, 2-16:1) | mitochondrial membrane | 4.1.1.65 | PSD1 | -
PS decarboxylase (1-16:1, 2-16:1), mitochondrial membrane | H+ + phosphatidyl-L-serine (1-16:1, 2-16:1) -> CO2 + phosphatidylethanolamine (1-16:1, 2-16:1) | mitochondrial membrane | 4.1.1.65 | PSD1 | -
PS decarboxylase (1-18:0, 2-16:1), mitochondrial membrane | H+ + phosphatidyl-L-serine (1-18:0, 2-16:1) -> CO2 + phosphatidylethanolamine (1-18:0, 2-16:1) | mitochondrial membrane | 4.1.1.65 | PSD1 | -
PS decarboxylase (1-18:1, 2-16:1), mitochondrial membrane | H+ + phosphatidyl-L-serine (1-18:1, 2-16:1) -> CO2 + phosphatidylethanolamine (1-18:1, 2-16:1) | mitochondrial membrane | 4.1.1.65 | PSD1 | -
PS decarboxylase (1-16:0, 2-18:1), mitochondrial membrane | H+ + phosphatidyl-L-serine (1-16:0, 2-18:1) -> CO2 + phosphatidylethanolamine (1-16:0, 2-18:1) | mitochondrial membrane | 4.1.1.65 | PSD1 | -
PS decarboxylase (1-16:1, 2-18:1), mitochondrial membrane | H+ + phosphatidyl-L-serine (1-16:1, 2-18:1) -> CO2 + phosphatidylethanolamine (1-16:1, 2-18:1) | mitochondrial membrane | 4.1.1.65 | PSD1 | -
PS decarboxylase (1-18:0, 2-18:1), mitochondrial membrane | H+ + phosphatidyl-L-serine (1-18:0, 2-18:1) -> CO2 + phosphatidylethanolamine (1-18:0, 2-18:1) | mitochondrial membrane | 4.1.1.65 | PSD1 | -
PS decarboxylase (1-18:1, 2-18:1), mitochondrial membrane | H+ + phosphatidyl-L-serine (1-18:1, 2-18:1) -> CO2 + phosphatidylethanolamine (1-18:1, 2-18:1) | mitochondrial membrane | 4.1.1.65 | PSD1 | -
PS decarboxylase (1-16:0, 2-16:1), Golgi membrane | phosphatidyl-L-serine (1-16:0, 2-16:1) + H+ -> CO2 + phosphatidylethanolamine (1-16:0, 2-16:1) | Golgi membrane | 4.1.1.65 | PSD2 | -
PS decarboxylase (1-16:1, 2-16:1), Golgi membrane | H+ + phosphatidyl-L-serine (1-16:1, 2-16:1) -> CO2 + phosphatidylethanolamine (1-16:1, 2-16:1) | Golgi membrane | 4.1.1.65 | PSD2 | -
PS decarboxylase (1-18:0, 2-16:1), Golgi membrane | H+ + phosphatidyl-L-serine (1-18:0, 2-16:1) -> CO2 + phosphatidylethanolamine (1-18:0, 2-16:1) | Golgi membrane | 4.1.1.65 | PSD2 | -
PS decarboxylase (1-18:1, 2-16:1), Golgi membrane | H+ + phosphatidyl-L-serine (1-18:1, 2-16:1) -> CO2 + phosphatidylethanolamine (1-18:1, 2-16:1) | Golgi membrane | 4.1.1.65 | PSD2 | -
PS decarboxylase (1-16:0, 2-18:1), Golgi membrane | H+ + phosphatidyl-L-serine (1-16:0, 2-18:1) -> CO2 + phosphatidylethanolamine (1-16:0, 2-18:1) | Golgi membrane | 4.1.1.65 | PSD2 | -
PS decarboxylase (1-16:1, 2-18:1), Golgi membrane | H+ + phosphatidyl-L-serine (1-16:1, 2-18:1) -> CO2 + phosphatidylethanolamine (1-16:1, 2-18:1) | Golgi membrane | 4.1.1.65 | PSD2 | -
PS decarboxylase (1-18:0, 2-18:1), Golgi membrane | H+ + phosphatidyl-L-serine (1-18:0, 2-18:1) -> CO2 + phosphatidylethanolamine (1-18:0, 2-18:1) | Golgi membrane | 4.1.1.65 | PSD2 | -
PS decarboxylase (1-18:1, 2-18:1), Golgi membrane | H+ + phosphatidyl-L-serine (1-18:1, 2-18:1) -> CO2 + phosphatidylethanolamine (1-18:1, 2-18:1) | Golgi membrane | 4.1.1.65 | PSD2 | -
PS decarboxylase (1-16:0, 2-16:1), vacuolar membrane | phosphatidyl-L-serine (1-16:0, 2-16:1) + H+ -> CO2 + phosphatidylethanolamine (1-16:0, 2-16:1) | vacuolar membrane | 4.1.1.65 | PSD2 | -
PS decarboxylase (1-16:1, 2-16:1), vacuolar membrane | H+ + phosphatidyl-L-serine (1-16:1, 2-16:1) -> CO2 + phosphatidylethanolamine (1-16:1, 2-16:1) | vacuolar membrane | 4.1.1.65 | PSD2 | -
PS decarboxylase (1-18:0, 2-16:1), vacuolar membrane | H+ + phosphatidyl-L-serine (1-18:0, 2-16:1) -> CO2 + phosphatidylethanolamine (1-18:0, 2-16:1) | vacuolar membrane | 4.1.1.65 | PSD2 | -
PS decarboxylase (1-18:1, 2-16:1), vacuolar membrane | H+ + phosphatidyl-L-serine (1-18:1, 2-16:1) -> CO2 + phosphatidylethanolamine (1-18:1, 2-16:1) | vacuolar membrane | 4.1.1.65 | PSD2 | -
PS decarboxylase (1-16:0, 2-18:1), vacuolar membrane | H+ + phosphatidyl-L-serine (1-16:0, 2-18:1) -> CO2 + phosphatidylethanolamine (1-16:0, 2-18:1) | vacuolar membrane | 4.1.1.65 | PSD2 | -
PS decarboxylase (1-16:1, 2-18:1), vacuolar membrane | H+ + phosphatidyl-L-serine (1-16:1, 2-18:1) -> CO2 + phosphatidylethanolamine (1-16:1, 2-18:1) | vacuolar membrane | 4.1.1.65 | PSD2 | -
PS decarboxylase (1-18:0, 2-18:1), vacuolar membrane | H+ + phosphatidyl-L-serine (1-18:0, 2-18:1) -> CO2 + phosphatidylethanolamine (1-18:0, 2-18:1) | vacuolar membrane | 4.1.1.65 | PSD2 | -
PS decarboxylase (1-18:1, 2-18:1), vacuolar membrane | H+ + phosphatidyl-L-serine (1-18:1, 2-18:1) -> CO2 + phosphatidylethanolamine (1-18:1, 2-18:1) | vacuolar membrane | 4.1.1.65 | PSD2 | -
PC phospholipase B (1-16:0, 2-16:1), cell envelope | phosphatidylcholine (1-16:0, 2-16:1) + H2O -> H+ + 1-acylglycerophosphocholine (16:0) + palmitoleate | cell envelope | 3.1.1.5 | PLB1 | -
LPC phospholipase B (16:0), cell envelope | H2O + 1-acylglycerophosphocholine (16:0) -> H+ + sn-glycero-3-phosphocholine + palmitate | cell envelope | 3.1.1.5 | PLB1 | -
PC phospholipase B (1-16:1, 2-16:1), cell envelope | H2O + phosphatidylcholine (1-16:1, 2-16:1) -> H+ + palmitoleate + 1-acylglycerophosphocholine (16:1) | cell envelope | 3.1.1.5 | PLB1 | -
LPC phospholipase B (16:1), cell envelope | H2O + 1-acylglycerophosphocholine (16:1) -> H+ + sn-glycero-3-phosphocholine + palmitoleate | cell envelope | 3.1.1.5 | PLB1 | -
PC phospholipase B (1-18:0, 2-16:1), cell envelope | H2O + phosphatidylcholine (1-18:0, 2-16:1) -> H+ + palmitoleate + 1-acylglycerophosphocholine (18:0) | cell envelope | 3.1.1.5 | PLB1 | -
LPC phospholipase B (18:0), cell envelope | H2O + 1-acylglycerophosphocholine (18:0) -> H+ + sn-glycero-3-phosphocholine + stearate | cell envelope | 3.1.1.5 | PLB1 | -
PC phospholipase B (1-18:1, 2-16:1), cell envelope | H2O + phosphatidylcholine (1-18:1, 2-16:1) -> H+ + palmitoleate + 1-acylglycerophosphocholine (18:1) | cell envelope | 3.1.1.5 | PLB1 | -
LPC phospholipase B (18:1), cell envelope | H2O + 1-acylglycerophosphocholine (18:1) -> H+ + sn-glycero-3-phosphocholine + oleate | cell envelope | 3.1.1.5 | PLB1 | -
PC phospholipase B (1-16:0, 2-18:1), cell envelope | H2O + phosphatidylcholine (1-16:0, 2-18:1) -> H+ + 1-acylglycerophosphocholine (16:0) + oleate | cell envelope | 3.1.1.5 | PLB1 | -
PC phospholipase B (1-16:1, 2-18:1), cell envelope | H2O + phosphatidylcholine (1-16:1, 2-18:1) -> H+ + 1-acylglycerophosphocholine (16:1) + oleate | cell envelope | 3.1.1.5 | PLB1 | -
PC phospholipase B (1-18:0, 2-18:1), cell envelope | H2O + phosphatidylcholine (1-18:0, 2-18:1) -> H+ + 1-acylglycerophosphocholine (18:0) + oleate | cell envelope | 3.1.1.5 | PLB1 | -
PC phospholipase B (1-18:1, 2-18:1), cell envelope | H2O + phosphatidylcholine (1-18:1, 2-18:1) -> H+ + 1-acylglycerophosphocholine (18:1) + oleate | cell envelope | 3.1.1.5 | PLB1 | -
PE phospholipase B (1-16:0, 2-16:1), cell envelope | H2O + phosphatidylethanolamine (1-16:0, 2-16:1) -> H+ + palmitoleate + 1-acylglycerophosphoethanolamine (16:0) | cell envelope | 3.1.1.5 | PLB2 or PLB1 | -
LPE phospholipase B (16:0), cell envelope | H2O + 1-acylglycerophosphoethanolamine (16:0) -> H+ + palmitate + sn-glycero-3-phosphoethanolamine | cell envelope | 3.1.1.5 | PLB2 or PLB1 | -
PE phospholipase B (1-16:1, 2-16:1), cell envelope | H2O + phosphatidylethanolamine (1-16:1, 2-16:1) -> H+ + palmitoleate + 1-acylglycerophosphoethanolamine (16:1) | cell envelope | 3.1.1.5 | PLB2 or PLB1 | -
LPE phospholipase B (16:1), cell envelope | H2O + 1-acylglycerophosphoethanolamine (16:1) -> H+ + palmitoleate + sn-glycero-3-phosphoethanolamine | cell envelope | 3.1.1.5 | PLB2 or PLB1 | -
PE phospholipase B (1-18:0, 2-16:1), cell envelope | H2O + phosphatidylethanolamine (1-18:0, 2-16:1) -> H+ + palmitoleate + 1-acylglycerophosphoethanolamine (18:0) | cell envelope | 3.1.1.5 | PLB2 or PLB1 | -
LPE phospholipase B (18:0), cell envelope | H2O + 1-acylglycerophosphoethanolamine (18:0) -> H+ + stearate + sn-glycero-3-phosphoethanolamine | cell envelope | 3.1.1.5 | PLB2 or PLB1 | -
PE phospholipase B (1-18:1, 2-16:1), cell envelope | H2O + phosphatidylethanolamine (1-18:1, 2-16:1) -> H+ + palmitoleate + 1-acylglycerophosphoethanolamine (18:1) | cell envelope | 3.1.1.5 | PLB2 or PLB1 | -
LPE phospholipase B (18:1), cell envelope | H2O + 1-acylglycerophosphoethanolamine (18:1) -> H+ + oleate + sn-glycero-3-phosphoethanolamine | cell envelope | 3.1.1.5 | PLB2 or PLB1 | -
PE phospholipase B (1-16:0, 2-18:1), cell envelope | H2O + phosphatidylethanolamine (1-16:0, 2-18:1) -> H+ + oleate + 1-acylglycerophosphoethanolamine (16:0) | cell envelope | 3.1.1.5 | PLB2 or PLB1 | -
PE phospholipase B (1-16:1, 2-18:1), cell envelope | H2O + phosphatidylethanolamine (1-16:1, 2-18:1) -> H+ + oleate + 1-acylglycerophosphoethanolamine (16:1) | cell envelope | 3.1.1.5 | PLB2 or PLB1 | -
PE phospholipase B (1-18:0, 2-18:1), cell envelope | H2O + phosphatidylethanolamine (1-18:0, 2-18:1) -> H+ + oleate + 1-acylglycerophosphoethanolamine (18:0) | cell envelope | 3.1.1.5 | PLB2 or PLB1 | -
PE phospholipase B (1-18:1, 2-18:1), cell envelope | H2O + phosphatidylethanolamine (1-18:1, 2-18:1) -> H+ + oleate + 1-acylglycerophosphoethanolamine (18:1) | cell envelope | 3.1.1.5 | PLB2 or PLB1 | -
PS phospholipase B (1-16:0, 2-16:1), cell envelope | H2O + phosphatidyl-L-serine (1-16:0, 2-16:1) -> H+ + palmitoleate + 1-acylglycerophosphoserine (16:0) | cell envelope | 3.1.1.5 | PLB2 or PLB3 | -
LPS phospholipase B (16:0), cell envelope | H2O + 1-acylglycerophosphoserine (16:0) -> H+ + palmitate + sn-glycero-3-phosphoserine | cell envelope | 3.1.1.5 | PLB2 or PLB3 | -
PS phospholipase B (1-16:1, 2-16:1), cell envelope | H2O + phosphatidyl-L-serine (1-16:1, 2-16:1) -> H+ + palmitoleate + 1-acylglycerophosphoserine (16:1) | cell envelope | 3.1.1.5 | PLB2 or PLB3 | -
LPS phospholipase B (16:1), cell envelope | H2O + 1-acylglycerophosphoserine (16:1) -> H+ + palmitoleate + sn-glycero-3-phosphoserine | cell envelope | 3.1.1.5 | PLB2 or PLB3 | -
PS phospholipase B (1-18:0, 2-16:1), cell envelope | H2O + phosphatidyl-L-serine (1-18:0, 2-16:1) -> H+ + palmitoleate + 1-acylglycerophosphoserine (18:0) | cell envelope | 3.1.1.5 | PLB2 or PLB3 | -
LPS phospholipase B (18:0), cell envelope | H2O + 1-acylglycerophosphoserine (18:0) -> H+ + stearate + sn-glycero-3-phosphoserine | cell envelope | 3.1.1.5 | PLB2 or PLB3 | -
PS phospholipase B (1-18:1, 2-16:1), cell envelope | H2O + phosphatidyl-L-serine (1-18:1, 2-16:1) -> H+ + palmitoleate + 1-acylglycerophosphoserine (18:1) | cell envelope | 3.1.1.5 | PLB2 or PLB3 | -
LPS phospholipase B (18:1), cell envelope | H2O + 1-acylglycerophosphoserine (18:1) -> H+ + oleate + sn-glycero-3-phosphoserine | cell envelope | 3.1.1.5 | PLB2 or PLB3 | -
PS phospholipase B (1-16:0, 2-18:1), cell envelope | H2O + phosphatidyl-L-serine (1-16:0, 2-18:1) -> H+ + oleate + 1-acylglycerophosphoserine (16:0) | cell envelope | 3.1.1.5 | PLB2 or PLB3 | -
PS phospholipase B (1-16:1, 2-18:1), cell envelope | H2O + phosphatidyl-L-serine (1-16:1, 2-18:1) -> H+ + oleate + 1-acylglycerophosphoserine (16:1) | cell envelope | 3.1.1.5 | PLB2 or PLB3 | -
PS phospholipase B (1-18:0, 2-18:1), cell envelope | H2O + phosphatidyl-L-serine (1-18:0, 2-18:1) -> H+ + oleate + 1-acylglycerophosphoserine (18:0) | cell envelope | 3.1.1.5 | PLB2 or PLB3 | -
PS phospholipase B (1-18:1, 2-18:1), cell envelope | H2O + phosphatidyl-L-serine (1-18:1, 2-18:1) -> H+ + oleate + 1-acylglycerophosphoserine (18:1) | cell envelope | 3.1.1.5 | PLB2 or PLB3 | -
PI phospholipase B (1-16:0, 2-16:1), cell envelope | 1-phosphatidyl-1D-myo-inositol (1-16:0, 2-16:1) + H2O -> H+ + palmitoleate + 1-acylglycerophosphoinositol (16:0) | cell envelope | 3.1.1.5 | PLB3 | -
LPI phospholipase B (16:0), cell envelope | H2O + 1-acylglycerophosphoinositol (16:0) -> H+ + palmitate + 1-(sn-glycero-3-phospho)-1D-myo-inositol | cell envelope | 3.1.1.5 | PLB3 | -
PI phospholipase B (1-16:1, 2-16:1), cell envelope | 1-phosphatidyl-1D-myo-inositol (1-16:1, 2-16:1) + H2O -> H+ + palmitoleate + 1-acylglycerophosphoinositol (16:1) | cell envelope | 3.1.1.5 | PLB3 | -
LPI phospholipase B (16:1), cell envelope | H2O + 1-acylglycerophosphoinositol (16:1) -> H+ + palmitoleate + 1-(sn-glycero-3-phospho)-1D-myo-inositol | cell envelope | 3.1.1.5 | PLB3 | -
PI phospholipase B (1-18:0, 2-16:1), cell envelope | 1-phosphatidyl-1D-myo-inositol (1-18:0, 2-16:1) + H2O -> H+ + palmitoleate + 1-acylglycerophosphoinositol (18:0) | cell envelope | 3.1.1.5 | PLB3 | -
LPI phospholipase B (18:0), cell envelope | H2O + 1-acylglycerophosphoinositol (18:0) -> H+ + stearate + 1-(sn-glycero-3-phospho)-1D-myo-inositol | cell envelope | 3.1.1.5 | PLB3 | -
PI phospholipase B (1-18:1, 2-16:1), cell envelope | 1-phosphatidyl-1D-myo-inositol (1-18:1, 2-16:1) + H2O -> H+ + palmitoleate + 1-acylglycerophosphoinositol (18:1) | cell envelope | 3.1.1.5 | PLB3 | -
LPI phospholipase B (18:1), cell envelope | H2O + 1-acylglycerophosphoinositol (18:1) -> H+ + oleate + 1-(sn-glycero-3-phospho)-1D-myo-inositol | cell envelope | 3.1.1.5 | PLB3 | -
PI phospholipase B (1-16:0, 2-18:1), cell envelope | 1-phosphatidyl-1D-myo-inositol (1-16:0, 2-18:1) + H2O -> H+ + oleate + 1-acylglycerophosphoinositol (16:0) | cell envelope | 3.1.1.5 | PLB3 | -
PI phospholipase B (1-16:1, 2-18:1), cell envelope | 1-phosphatidyl-1D-myo-inositol (1-16:1, 2-18:1) + H2O -> H+ + oleate + 1-acylglycerophosphoinositol (16:1) | cell envelope | 3.1.1.5 | PLB3 | -
PI phospholipase B (1-18:0, 2-18:1), cell envelope | 1-phosphatidyl-1D-myo-inositol (1-18:0, 2-18:1) + H2O -> H+ + oleate + 1-acylglycerophosphoinositol (18:0) | cell envelope | 3.1.1.5 | PLB3 | -
PI phospholipase B (1-18:1, 2-18:1), cell envelope | 1-phosphatidyl-1D-myo-inositol (1-18:1, 2-18:1) + H2O -> H+ + oleate + 1-acylglycerophosphoinositol (18:1) | cell envelope | 3.1.1.5 | PLB3 | -
PC phospholipase D (1-16:0, 2-16:1), cell envelope | phosphatidylcholine (1-16:0, 2-16:1) + H2O -> choline + H+ + phosphatidate (1-16:0, 2-16:1) | cell envelope | 3.1.4.4 | SPO14 | -
PC phospholipase D (1-16:1, 2-16:1), cell envelope | H2O + phosphatidylcholine (1-16:1, 2-16:1) -> choline + H+ + phosphatidate (1-16:1, 2-16:1) | cell envelope | 3.1.4.4 | SPO14 | -
PC phospholipase D (1-18:0, 2-16:1), cell envelope | H2O + phosphatidylcholine (1-18:0, 2-16:1) -> choline + H+ + phosphatidate (1-18:0, 2-16:1) | cell envelope | 3.1.4.4 | SPO14 | -
PC phospholipase D (1-18:1, 2-16:1), cell envelope | H2O + phosphatidylcholine (1-18:1, 2-16:1) -> choline + H+ + phosphatidate (1-18:1, 2-16:1) | cell envelope | 3.1.4.4 | SPO14 | -
PC phospholipase D (1-16:0, 2-18:1), cell envelope | H2O + phosphatidylcholine (1-16:0, 2-18:1) -> choline + H+ + phosphatidate (1-16:0, 2-18:1) | cell envelope | 3.1.4.4 | SPO14 | -
PC phospholipase D (1-16:1, 2-18:1), cell envelope | H2O + phosphatidylcholine (1-16:1, 2-18:1) -> choline + H+ + phosphatidate (1-16:1, 2-18:1) | cell envelope | 3.1.4.4 | SPO14 | -
PC phospholipase D (1-18:0, 2-18:1), cell envelope | H2O + phosphatidylcholine (1-18:0, 2-18:1) -> choline + H+ + phosphatidate (1-18:0, 2-18:1) | cell envelope | 3.1.4.4 | SPO14 | -
PC phospholipase D (1-18:1, 2-18:1), cell envelope | H2O + phosphatidylcholine (1-18:1, 2-18:1) -> choline + H+ + phosphatidate (1-18:1, 2-18:1) | cell envelope | 3.1.4.4 | SPO14 | -
DGPP phosphatase (1-16:0, 2-16:1), vacuolar membrane | H2O + 1,2-diacylglycerol 3-diphosphate (1-16:0, 2-16:1) -> phosphatidate (1-16:0, 2-16:1) + phosphate + H+ | vacuolar membrane | 3.1.3.4, 3.1.3.81 | DPP1 | -
PA phosphatase (1-16:0, 2-16:1), vacuolar membrane | phosphatidate (1-16:0, 2-16:1) + H2O -> phosphate + diglyceride (1-16:0, 2-16:1) | vacuolar membrane | 3.1.3.4, 3.1.3.81 | DPP1 | -
DGPP phosphatase (1-16:1, 2-16:1), vacuolar membrane | H2O + 1,2-diacylglycerol 3-diphosphate (1-16:1, 2-16:1) -> phosphate + phosphatidate (1-16:1, 2-16:1) + H+ | vacuolar membrane | 3.1.3.4, 3.1.3.81 | DPP1 | -
PA phosphatase (1-16:1, 2-16:1), vacuolar membrane | H2O + phosphatidate (1-16:1, 2-16:1) -> phosphate + diglyceride (1-16:1, 2-16:1) | vacuolar membrane | 3.1.3.4, 3.1.3.81 | DPP1 | -
DGPP phosphatase (1-18:0, 2-16:1), vacuolar membrane | H2O + 1,2-diacylglycerol 3-diphosphate (1-18:0, 2-16:1) -> phosphate + phosphatidate (1-18:0, 2-16:1) + H+ | vacuolar membrane | 3.1.3.4, 3.1.3.81 | DPP1 | -
PA phosphatase (1-18:0, 2-16:1), vacuolar membrane | H2O + phosphatidate (1-18:0, 2-16:1) -> phosphate + diglyceride (1-18:0, 2-16:1) | vacuolar membrane | 3.1.3.4, 3.1.3.81 | DPP1 | -
DGPP phosphatase (1-18:1, 2-16:1), vacuolar membrane | H2O + 1,2-diacylglycerol 3-diphosphate (1-18:1, 2-16:1) -> phosphate + phosphatidate (1-18:1, 2-16:1) + H+ | vacuolar membrane | 3.1.3.4, 3.1.3.81 | DPP1 | -
PA phosphatase (1-18:1, 2-16:1), vacuolar membrane | H2O + phosphatidate (1-18:1, 2-16:1) -> phosphate + diglyceride (1-18:1, 2-16:1) | vacuolar membrane | 3.1.3.4, 3.1.3.81 | DPP1 | -
DGPP phosphatase (1-16:0, 2-18:1), vacuolar membrane | H2O + 1,2-diacylglycerol 3-diphosphate (1-16:0, 2-18:1) -> phosphate + phosphatidate (1-16:0, 2-18:1) + H+ | vacuolar membrane | 3.1.3.4, 3.1.3.81 | DPP1 | -
PA phosphatase (1-16:0, 2-18:1), vacuolar membrane | H2O + phosphatidate (1-16:0, 2-18:1) -> phosphate + diglyceride (1-16:0, 2-18:1) | vacuolar membrane | 3.1.3.4, 3.1.3.81 | DPP1 | -
DGPP phosphatase (1-16:1, 2-18:1), vacuolar membrane | H2O + 1,2-diacylglycerol 3-diphosphate (1-16:1, 2-18:1) -> phosphate + phosphatidate (1-16:1, 2-18:1) + H+ | vacuolar membrane | 3.1.3.4, 3.1.3.81 | DPP1 | -
PA phosphatase (1-16:1, 2-18:1), vacuolar membrane | H2O + phosphatidate (1-16:1, 2-18:1) -> phosphate + diglyceride (1-16:1, 2-18:1) | vacuolar membrane | 3.1.3.4, 3.1.3.81 | DPP1 | -
DGPP phosphatase (1-18:0, 2-18:1), vacuolar membrane | H2O + 1,2-diacylglycerol 3-diphosphate (1-18:0, 2-18:1) -> phosphate + phosphatidate (1-18:0, 2-18:1) + H+ | vacuolar membrane | 3.1.3.4, 3.1.3.81 | DPP1 | -
PA phosphatase (1-18:0, 2-18:1), vacuolar membrane | H2O + phosphatidate (1-18:0, 2-18:1) -> phosphate + diglyceride (1-18:0, 2-18:1) | vacuolar membrane | 3.1.3.4, 3.1.3.81 | DPP1 | -
DGPP phosphatase (1-18:1, 2-18:1), vacuolar membrane | H2O + 1,2-diacylglycerol 3-diphosphate (1-18:1, 2-18:1) -> phosphate + phosphatidate (1-18:1, 2-18:1) + H+ | vacuolar membrane | 3.1.3.4, 3.1.3.81 | DPP1 | -
PA phosphatase (1-18:1, 2-18:1), vacuolar membrane | H2O + phosphatidate (1-18:1, 2-18:1) -> phosphate + diglyceride (1-18:1, 2-18:1) | vacuolar membrane | 3.1.3.4, 3.1.3.81 | DPP1 | -
lysoPA phosphatase (16:0), vacuolar membrane | H2O + 1-acyl-sn-glycerol 3-phosphate (16:0) -> phosphate + 1-monoglyceride (16:0) | vacuolar membrane | 3.1.3.4, 3.1.3.81 | DPP1 | -
lysoPA phosphatase (16:1), vacuolar membrane | H2O + 1-acyl-sn-glycerol 3-phosphate (16:1) -> phosphate + 1-monoglyceride (16:1) | vacuolar membrane | 3.1.3.4, 3.1.3.81 | DPP1 | -
lysoPA phosphatase (18:0), vacuolar membrane | H2O + 1-acyl-sn-glycerol 3-phosphate (18:0) -> phosphate + 1-monoglyceride (18:0) | vacuolar membrane | 3.1.3.4, 3.1.3.81 | DPP1 | -
lysoPA phosphatase (18:1), vacuolar membrane | H2O + 1-acyl-sn-glycerol 3-phosphate (18:1) -> phosphate + 1-monoglyceride (18:1) | vacuolar membrane | 3.1.3.4, 3.1.3.81 | DPP1 | -
TAG lipase (1-16:0, 2-16:1, 3-16:0), lipid particle | triglyceride (1-16:0, 2-16:1, 3-16:0) + H2O -> H+ + palmitate + diglyceride (1-16:0, 2-16:1) | lipid particle | 3.1.1.-, 3.1.1.3 | LDH1 or TGL4 or TGL3 or TGL5 or ATG15 | -
TAG lipase (1-16:0, 2-16:1, 3-16:1), lipid particle | triglyceride (1-16:0, 2-16:1, 3-16:1) + H2O -> H+ + palmitoleate + diglyceride (1-16:0, 2-16:1) | lipid particle | 3.1.1.-, 3.1.1.3 | LDH1 or TGL4 or TGL3 or TGL5 | -
TAG lipase (1-16:0, 2-16:1, 3-18:0), lipid particle | triglyceride (1-16:0, 2-16:1, 3-18:0) + H2O -> H+ + stearate + diglyceride (1-16:0, 2-16:1) | lipid particle | 3.1.1.-, 3.1.1.3 | LDH1 or TGL4 or TGL3 or TGL5 | -
TAG lipase (1-16:0, 2-16:1, 3-18:1), lipid particle | triglyceride (1-16:0, 2-16:1, 3-18:1) + H2O -> H+ + oleate + diglyceride (1-16:0, 2-16:1) | lipid particle | 3.1.1.-, 3.1.1.3 | LDH1 or TGL4 or TGL3 or TGL5 | -
TAG lipase (1-16:1, 2-16:1, 3-16:0), lipid particle | triglyceride (1-16:1, 2-16:1, 3-16:0) + H2O -> H+ + palmitate + diglyceride (1-16:1, 2-16:1) | lipid particle | 3.1.1.-, 3.1.1.3 | LDH1 or TGL4 or TGL3 or TGL5 | -
TAG lipase (1-16:1, 2-16:1, 3-16:1), lipid particle | triglyceride (1-16:1, 2-16:1, 3-16:1) + H2O -> H+ + palmitoleate + diglyceride (1-16:1, 2-16:1) | lipid particle | 3.1.1.-, 3.1.1.3 | LDH1 or TGL4 or TGL3 or TGL5 | -
TAG lipase (1-16:1, 2-16:1, 3-18:0), lipid particle | triglyceride (1-16:1, 2-16:1, 3-18:0) + H2O -> H+ + stearate + diglyceride (1-16:1, 2-16:1) | lipid particle | 3.1.1.-, 3.1.1.3 | LDH1 or TGL4 or TGL3 or TGL5 | -
TAG lipase (1-16:1, 2-16:1, 3-18:1), lipid particle | triglyceride (1-16:1, 2-16:1, 3-18:1) + H2O -> H+ + oleate + diglyceride (1-16:1, 2-16:1) | lipid particle | 3.1.1.-, 3.1.1.3 | LDH1 or TGL4 or TGL3 or TGL5 | -
TAG lipase (1-18:0, 2-16:1, 3-16:0), lipid particle | triglyceride (1-18:0, 2-16:1, 3-16:0) + H2O -> H+ + palmitate + diglyceride (1-18:0, 2-16:1) | lipid particle | 3.1.1.-, 3.1.1.3 | LDH1 or TGL4 or TGL3 or TGL5 | -
TAG lipase (1-18:0, 2-16:1, 3-16:1), lipid particle | triglyceride (1-18:0, 2-16:1, 3-16:1) + H2O -> H+ + palmitoleate + diglyceride (1-18:0, 2-16:1) | lipid particle | 3.1.1.-, 3.1.1.3 | LDH1 or TGL4 or TGL3 or TGL5 | -
TAG lipase (1-18:0, 2-16:1, 3-18:0), lipid particle | triglyceride (1-18:0, 2-16:1, 3-18:0) + H2O -> H+ + stearate + diglyceride (1-18:0, 2-16:1) | lipid particle | 3.1.1.-, 3.1.1.3 | LDH1 or TGL4 or TGL3 or TGL5 | -
TAG lipase (1-18:0, 2-16:1, 3-18:1), lipid particle | triglyceride (1-18:0, 2-16:1, 3-18:1) + H2O -> H+ + oleate + diglyceride (1-18:0, 2-16:1) | lipid particle | 3.1.1.-, 3.1.1.3 | LDH1 or TGL4 or TGL3 or TGL5 | -
TAG lipase (1-18:1, 2-16:1, 3-16:0), lipid particle | triglyceride (1-18:1, 2-16:1, 3-16:0) + H2O -> H+ + palmitate + diglyceride (1-18:1, 2-16:1) | lipid particle | 3.1.1.-, 3.1.1.3 | LDH1 or TGL4 or TGL3 or TGL5 | -
TAG lipase (1-18:1, 2-16:1, 3-16:1), lipid particle | triglyceride (1-18:1, 2-16:1, 3-16:1) + H2O -> H+ + palmitoleate + diglyceride (1-18:1, 2-16:1) | lipid particle | 3.1.1.-, 3.1.1.3 | LDH1 or TGL4 or TGL3 or TGL5 | -
TAG lipase (1-18:1, 2-16:1, 3-18:0), lipid particle | triglyceride (1-18:1, 2-16:1, 3-18:0) + H2O -> H+ + stearate + diglyceride (1-18:1, 2-16:1) | lipid particle | 3.1.1.-, 3.1.1.3 | LDH1 or TGL4 or TGL3 or TGL5 | -
TAG lipase (1-18:1, 2-16:1, 3-18:1), lipid particle | triglyceride (1-18:1, 2-16:1, 3-18:1) + H2O -> H+ + oleate + diglyceride (1-18:1, 2-16:1) | lipid particle | 3.1.1.-, 3.1.1.3 | LDH1 or TGL4 or TGL3 or TGL5 | -
TAG lipase (1-16:0, 2-18:1, 3-16:0), lipid particle | triglyceride (1-16:0, 2-18:1, 3-16:0) + H2O -> H+ + palmitate + diglyceride (1-16:0, 2-18:1) | lipid particle | 3.1.1.-, 3.1.1.3 | LDH1 or TGL4 or TGL3 or TGL5 | -
TAG lipase (1-16:0, 2-18:1, 3-16:1), lipid particle | triglyceride (1-16:0, 2-18:1, 3-16:1) + H2O -> H+ + palmitoleate + diglyceride (1-16:0, 2-18:1) | lipid particle | 3.1.1.-, 3.1.1.3 | LDH1 or TGL4 or TGL3 or TGL5 | -
TAG lipase (1-16:0, 2-18:1, 3-18:0), lipid particle | triglyceride (1-16:0, 2-18:1, 3-18:0) + H2O -> H+ + stearate + diglyceride (1-16:0, 2-18:1) | lipid particle | 3.1.1.-, 3.1.1.3 | LDH1 or TGL4 or TGL3 or TGL5 | -
TAG lipase (1-16:0, 2-18:1, 3-18:1), lipid particle | triglyceride (1-16:0, 2-18:1, 3-18:1) + H2O -> H+ + oleate + diglyceride (1-16:0, 2-18:1) | lipid particle | 3.1.1.-, 3.1.1.3 | LDH1 or TGL4 or TGL3 or TGL5 | -
TAG lipase (1-16:1, 2-18:1, 3-16:0), lipid particle | triglyceride (1-16:1, 2-18:1, 3-16:0) + H2O -> H+ + palmitate + diglyceride (1-16:1, 2-18:1) | lipid particle | 3.1.1.-, 3.1.1.3 | LDH1 or TGL4 or TGL3 or TGL5 | -
TAG lipase (1-16:1, 2-18:1, 3-16:1), lipid particle | triglyceride (1-16:1, 2-18:1, 3-16:1) + H2O -> H+ + palmitoleate + diglyceride (1-16:1, 2-18:1) | lipid particle | 3.1.1.-, 3.1.1.3 | LDH1 or TGL4 or TGL3 or TGL5 | -
TAG lipase (1-16:1, 2-18:1, 3-18:0), lipid particle | triglyceride (1-16:1, 2-18:1, 3-18:0) + H2O -> H+ + stearate + diglyceride (1-16:1, 2-18:1) | lipid particle | 3.1.1.-, 3.1.1.3 | LDH1 or TGL4 or TGL3 or TGL5 | -
TAG lipase (1-16:1, 2-18:1, 3-18:1), lipid particle | triglyceride (1-16:1, 2-18:1, 3-18:1) + H2O -> H+ + oleate + diglyceride (1-16:1, 2-18:1) | lipid particle | 3.1.1.-, 3.1.1.3 | LDH1 or TGL4 or TGL3 or TGL5 | -
TAG lipase (1-18:0, 2-18:1, 3-16:0), lipid particle | triglyceride (1-18:0, 2-18:1, 3-16:0) + H2O -> H+ + palmitate + diglyceride (1-18:0, 2-18:1) | lipid particle | 3.1.1.-, 3.1.1.3 | LDH1 or TGL4 or TGL3 or TGL5 | -
TAG lipase (1-18:0, 2-18:1, 3-16:1), lipid particle | triglyceride (1-18:0, 2-18:1, 3-16:1) + H2O -> H+ + palmitoleate + diglyceride (1-18:0, 2-18:1) | lipid particle | 3.1.1.-, 3.1.1.3 | LDH1 or TGL4 or TGL3 or TGL5 | -
TAG lipase (1-18:0, 2-18:1, 3-18:0), lipid particle | triglyceride (1-18:0, 2-18:1, 3-18:0) + H2O -> H+ + stearate + diglyceride (1-18:0, 2-18:1) | lipid particle | 3.1.1.-, 3.1.1.3 | LDH1 or TGL4 or TGL3 or TGL5 | -
TAG lipase (1-18:0, 2-18:1, 3-18:1), lipid particle | triglyceride (1-18:0, 2-18:1, 3-18:1) + H2O -> H+ + oleate + diglyceride (1-18:0, 2-18:1) | lipid particle | 3.1.1.-, 3.1.1.3 | LDH1 or TGL4 or TGL3 or TGL5 | -
TAG lipase (1-18:1, 2-18:1, 3-16:0), lipid particle | triglyceride (1-18:1, 2-18:1, 3-16:0) + H2O -> H+ + palmitate + diglyceride (1-18:1, 2-18:1) | lipid particle | 3.1.1.-, 3.1.1.3 | LDH1 or TGL4 or TGL3 or TGL5 | -
TAG lipase (1-18:1, 2-18:1, 3-16:1), lipid particle | triglyceride (1-18:1, 2-18:1, 3-16:1) + H2O -> H+ + palmitoleate + diglyceride (1-18:1, 2-18:1) | lipid particle | 3.1.1.-, 3.1.1.3 | LDH1 or TGL4 or TGL3 or TGL5 | -
TAG lipase (1-18:1, 2-18:1, 3-18:0), lipid particle | triglyceride (1-18:1, 2-18:1, 3-18:0) + H2O -> H+ + stearate + diglyceride (1-18:1, 2-18:1) | lipid particle | 3.1.1.-, 3.1.1.3 | LDH1 or TGL4 or TGL3 or TGL5 | -
TAG lipase (1-18:1, 2-18:1, 3-18:1), lipid particle | triglyceride (1-18:1, 2-18:1, 3-18:1) + H2O -> H+ + oleate + diglyceride (1-18:1, 2-18:1) | lipid particle | 3.1.1.-, 3.1.1.3 | LDH1 or TGL4 or TGL3 or TGL5 | -
PC phospholipase A2 (1-16:0, 2-16:1), lipid particle | H2O + phosphatidylcholine (1-16:0, 2-16:1) -> H+ + palmitoleate + 1-acylglycerophosphocholine (16:0) | lipid particle | 3.1.1.3 | TGL4 | -
PC phospholipase A2 (1-16:1, 2-16:1), lipid particle | H2O + phosphatidylcholine (1-16:1, 2-16:1) -> H+ + palmitoleate + 1-acylglycerophosphocholine (16:1) | lipid particle | 3.1.1.3 | TGL4 | -
PC phospholipase A2 (1-18:0, 2-16:1), lipid particle | H2O + phosphatidylcholine (1-18:0, 2-16:1) -> H+ + palmitoleate + 1-acylglycerophosphocholine (18:0) | lipid particle | 3.1.1.3 | TGL4 | -
PC phospholipase A2 (1-18:1, 2-16:1), lipid particle | H2O + phosphatidylcholine (1-18:1, 2-16:1) -> H+ + palmitoleate + 1-acylglycerophosphocholine (18:1) | lipid particle | 3.1.1.3 | TGL4 | -
PC phospholipase A2 (1-16:0, 2-18:1), lipid particle | H2O + phosphatidylcholine (1-16:0, 2-18:1) -> H+ + oleate + 1-acylglycerophosphocholine (16:0) | lipid particle | 3.1.1.3 | TGL4 | -
PC phospholipase A2 (1-16:1, 2-18:1), lipid particle | H2O + phosphatidylcholine (1-16:1, 2-18:1) -> H+ + oleate + 1-acylglycerophosphocholine (16:1) | lipid particle | 3.1.1.3 | TGL4 | -
PC phospholipase A2 (1-18:0, 2-18:1), lipid particle | H2O + phosphatidylcholine (1-18:0, 2-18:1) -> H+ + oleate + 1-acylglycerophosphocholine (18:0) | lipid particle | 3.1.1.3 | TGL4 | -
PC phospholipase A2 (1-18:1, 2-18:1), lipid particle | H2O + phosphatidylcholine (1-18:1, 2-18:1) -> H+ + oleate + 1-acylglycerophosphocholine (18:1) | lipid particle | 3.1.1.3 | TGL4 | -
PE phospholipase A2 (1-16:0, 2-16:1), lipid particle | H2O + phosphatidylethanolamine (1-16:0, 2-16:1) -> H+ + palmitoleate + 1-acylglycerophosphoethanolamine (16:0) | lipid particle | 3.1.1.3 | TGL4 | -
PE phospholipase A2 (1-16:1, 2-16:1), lipid particle | H2O + phosphatidylethanolamine (1-16:1, 2-16:1) -> H+ + palmitoleate + 1-acylglycerophosphoethanolamine (16:1) | lipid particle | 3.1.1.3 | TGL4 | -
PE phospholipase A2 (1-18:0, 2-16:1), lipid particle | H2O + phosphatidylethanolamine (1-18:0, 2-16:1) -> H+ + palmitoleate + 1-acylglycerophosphoethanolamine (18:0) | lipid particle | 3.1.1.3 | TGL4 | -
PE phospholipase A2 (1-18:1, 2-16:1), lipid particle | H2O + phosphatidylethanolamine (1-18:1, 2-16:1) -> H+ + palmitoleate + 1-acylglycerophosphoethanolamine (18:1) | lipid particle | 3.1.1.3 | TGL4 | -
PE phospholipase A2 (1-16:0, 2-18:1), lipid particle | H2O + phosphatidylethanolamine (1-16:0, 2-18:1) -> H+ + oleate + 1-acylglycerophosphoethanolamine (16:0) | lipid particle | 3.1.1.3 | TGL4 | -
PE phospholipase A2 (1-16:1, 2-18:1), lipid particle | H2O + phosphatidylethanolamine (1-16:1, 2-18:1) -> H+ + oleate + 1-acylglycerophosphoethanolamine (16:1) | lipid particle | 3.1.1.3 | TGL4 | -
PE phospholipase A2 (1-18:0, 2-18:1), lipid particle | H2O + phosphatidylethanolamine (1-18:0, 2-18:1) -> H+ + oleate + 1-acylglycerophosphoethanolamine (18:0) | lipid particle | 3.1.1.3 | TGL4 | -
PE phospholipase A2 (1-18:1, 2-18:1), lipid particle | H2O + phosphatidylethanolamine (1-18:1, 2-18:1) -> H+ + oleate + 1-acylglycerophosphoethanolamine (18:1) | lipid particle | 3.1.1.3 | TGL4 | -
glycerol-3-phosphate dehydrogenase (fad) | FAD + glycerol 3-phosphate -> dihydroxyacetone phosphate + FADH2 | mitochondrion | 1.1.5.3 | GUT2 | -
glycerol-3-phosphate dehydrogenase (NAD) | dihydroxyacetone phosphate + H+ + NADH -> glycerol 3-phosphate + NAD | mitochondrion | 1.1.1.8 | KLLA0_C04004g | -

Subsystem: Glycerophospholipid metabolism